L-serine biosynthesis in Clathrospora elynae

Class: Amino-acid biosynthesis. Proteins placed by automatic annotation (unreviewed entries).

Sub-pathway: L-serine from 3-phospho-D-glycerate
Step 1 of 3: phosphoglycerate dehydrogenase (EC 1.1.1.95). Genes: EJ02DRAFT_195813 (A0A6A5SLZ2)
  (2R)-3-phosphoglycerate + NAD(+) = 3-phosphooxypyruvate + NADH + H(+) [RHEA:12641]
Step 1 of 3: phosphoglycerate dehydrogenase (EC 1.1.1.95); 2-oxoglutarate reductase (EC 1.1.1.399). Genes: EJ02DRAFT_450066 (A0A6A5T4K5)
  (2R)-3-phosphoglycerate + NAD(+) = 3-phosphooxypyruvate + NADH + H(+) [RHEA:12641]
  (R)-2-hydroxyglutarate + NAD(+) = 2-oxoglutarate + NADH + H(+) [RHEA:49612]
Step 2 of 3: phosphoserine transaminase (EC 2.6.1.52). Genes: EJ02DRAFT_458895 (A0A6A5SBZ9)
  O-phospho-L-serine + 2-oxoglutarate = 3-phosphooxypyruvate + L-glutamate [RHEA:14329]
  4-(phosphooxy)-L-threonine + 2-oxoglutarate = (R)-3-hydroxy-2-oxo-4-phosphooxybutanoate + L-glutamate [RHEA:16573]

Not placed at a step:
Other members. Genes: EJ02DRAFT_83198 (A0A6A5S9D7)
